Organism: Setaria viridis

Inferred computationally, by protein orthology, from the curated rice pathway; names of forms and residue numbers follow that pathway's proteins.

Steps, following the curated links (steps without a link are placed after those that make their inputs):

(1) 4,4-dimethyl-5alpha-cholesta-8,24-dien-3-beta-ol+NAD(P)H+O2->4alpha-hydroxymethyl-4beta-methyl-5alpha-cholesta-8,24-dien-3beta-ol+NAD(P)++H2O
Inputs: 4,4-dimethyl-5alpha-cholesta-8,24-dien-3-beta-ol + NAD(P)H + O2
Outputs: 4alpha-hydroxymethyl-4beta-methyl-5alpha-cholesta-8,24-dien-3beta-ol + NAD(P)+ + H2O
Compartment: cytosol
Where:
  NAD(P)H = any of NADH, NADPH
  NAD(P)+ = any of NAD+, NADP+
Followed by: step 2

(2) 4alpha-hydroxymethyl-4beta-methyl-5alpha-cholesta-8,24-dien-3beta-ol+NAD(P)H+O2->4alpha-formyl-4beta-methyl-5alpha-cholesta-8,24-dien-3beta-ol+NAD(P)++H2O
Inputs: 4alpha-hydroxymethyl-4beta-methyl-5alpha-cholesta-8,24-dien-3beta-ol + O2 + NAD(P)H
Outputs: 4alpha-formyl-4beta-methyl-5alpha-cholesta-8,24-dien-3beta-ol + NAD(P)+ + 2 H2O
Compartment: cytosol
Followed by: step 3

(3) 4alpha-formyl-4beta-methyl-5alpha-cholesta-8,24-dien-3beta-ol+NAD(P)H+O2->4alpha-carboxy-4beta-methyl-5alpha-cholesta-8,24-dien-3beta-ol+NAD(P)++H2O
Inputs: 4alpha-formyl-4beta-methyl-5alpha-cholesta-8,24-dien-3beta-ol + NAD(P)H + O2
Outputs: 4alpha-carboxy-4beta-methyl-5alpha-cholesta-8,24-dien-3beta-ol + NAD(P)+ + H2O
Compartment: cytosol
Catalysed by: Homologues of fatty acid hydroxylase (LOC_OS11G48020.1), C-4 methylsterol oxidase activity (EC 1.14.18.9)
Where:
  Homologues of fatty acid hydroxylase (LOC_OS11G48020.1) = any of LOC117856747, LOC117866461

(4) 4-alpha-methyl zymosterol+NAD(P)H+O2->4alpha-hydroxymethyl-5alpha-cholesta-8,24-dien-3beta-ol+NAD(P)++H2O
Inputs: 4-alpha-methyl zymosterol + NAD(P)H + O2
Outputs: 4alpha-hydroxymethyl-5alpha-cholesta-8,24-dien-3beta-ol + NAD(P)+ + H2O
Compartment: cytosol
Followed by: step 5

(5) 4alpha-hydroxymethyl-5alpha-cholesta-8,24-dien-3beta-ol+NAD(P)H+O2->4alpha-formyl-5alpha-cholesta-8,24-dien-3beta-ol+NAD(P)++H2O
Inputs: 4alpha-hydroxymethyl-5alpha-cholesta-8,24-dien-3beta-ol + NAD(P)H + O2
Outputs: 4alpha-formyl-5alpha-cholesta-8,24-dien-3beta-ol + NAD(P)+ + 2 H2O
Compartment: cytosol
Followed by: step 6

(6) 4alpha-formyl-5alpha-cholesta-8,24-dien-3beta-ol+NAD(P)H+O2->4alpha-carboxy-5alpha-cholesta-8,24-dien-3beta-ol+NAD(P)++H2O
Inputs: 4alpha-formyl-5alpha-cholesta-8,24-dien-3beta-ol + NAD(P)H + O2
Outputs: 4alpha-carboxy-5alpha-cholesta-8,24-dien-3beta-ol + NAD(P)+ + H2O
Compartment: cytosol

(7) Farnesyl-diphosphate farnesyltransferase
Inputs: FAPP
Outputs: PPi + PSQPP
Compartment: cytosol
Catalysed by: LOC117840988, obsolete farnesyl-diphosphate farnesyltransferase activity (EC 2.5.1.21)
Where:
  FAPP = 2-trans,6-trans-farnesyl diphosphate(3-)
  PSQPP = presqualene diphosphate
Followed by: step 8

(8) presqualene diphosphate+NAD(P)H->squalene+NAD(P)++diphosphate
Inputs: PSQPP + NAD(P)H
Outputs: SQNE + NAD(P)+ + PPi
Compartment: cytosol
Catalysed by: LOC117840988, obsolete farnesyl-diphosphate farnesyltransferase activity (EC 2.5.1.21)
Where:
  SQNE = squalene

(9) zymosterol->5alpha-cholesta-7,24-dien-3beta-ol
Inputs: ZSOL
Outputs: 5alpha-cholesta-7,24-dien-3beta-ol
Compartment: cytosol
Catalysed by: LOC117857554, cholestenol delta-isomerase activity (EC 5.3.3.5)
Where:
  ZSOL = zymosterol

Participating genes (4): LOC117840988, LOC117856747, LOC117857554, LOC117866461

Pathway: Cholesterol biosynthesis I
Plant Reactome R-SVI-1119559; GO: obsolete cholesterol biosynthetic process via lathosterol (GO:0033490)

Part of: Fatty acid and lipid metabolism